Glycosaminoglycan degradation - Chenopodium quinoa (quinoa)
KEGG pathway cqi00531
Organism: Chenopodium quinoa (quinoa) (Eukaryotes > Plants > Eudicots > Goosefoot family)
Genes are placed on KEGG's reference pathway by orthology. The organism may not use every step.
Only part of this genome's gene assignments is listed here.
Class: Metabolism > Glycan biosynthesis and metabolism

Keratan sulfate degradation (module M00079, partly present):
(1) Keratan sulfate => (Gal)2 (GlcNAc)2 (S)3. Reaction R07805.
(2) (Gal)2 (GlcNAc)2 (S)3 => (Gal)2 (GlcNAc)2 (S)2. Reaction R07806.
(3) (Gal)2 (GlcNAc)2 (S)2 => (Gal)1 (GlcNAc)2 (S)2. G01977 + H2O <=> G13073 + D-Galactose (R07807, EC 3.2.1.23). Catalysed by beta-galactosidase: 110684321, 110719857.
(4) (Gal)1 (GlcNAc)2 (S)2 => (Gal)1 (GlcNAc)2 (S)1. Reaction R07808.
(5) (Gal)1 (GlcNAc)2 (S)1 => (Gal)1 (GlcNAc)1 (S)1. G13074 + H2O <=> G01391 + N-Acetyl-D-glucosamine (R07809, EC 3.2.1.52). Catalysed by hexosaminidase: 110701035, 110705660, 110736365.
  Alternative to steps 4-5: (Gal)1 (GlcNAc)2 (S)2 => (Gal)1 (GlcNAc)1 (S)1. G13073 + H2O <=> G01391 + N-Acetyl-D-glucosamine 6-sulfate (R07810, EC 3.2.1.52). Catalysed by hexosaminidase: 110701035, 110705660, 110736365.

Further reactions:
  Heparan sulfate <=> (GlcA)2 (GlcN)1 (GlcNAc)1 (LIdoA)1 (S)4. Heparan sulfate + H2O <=> Heparan sulfate + G13034 (R07811, EC 3.2.1.166). Catalysed by heparanase: 110708041, 110733623.
  (GlcA)2 (GlcNAc)2 (S)2 => (GlcA)2 (GlcNAc)1 (S)2. G13038 + H2O <=> G13039 + N-Acetyl-D-glucosamine (R07816, EC 3.2.1.50). Catalysed by alpha-N-acetylglucosaminidase: 110702828.
